FAD biosynthesis in Dyadobacter fermentans DSM 18053

Class: Cofactor biosynthesis. Proteins placed by automatic annotation (unreviewed entries).

Sub-pathway: FAD from FMN
Step 1 of 1: FAD synthase (EC 2.7.7.2); riboflavin kinase (EC 2.7.1.26). Genes: Dfer_1247 (C6W616)
  FMN + ATP + H(+) = FAD + diphosphate [RHEA:17237]
  riboflavin + ATP = FMN + ADP + H(+) [RHEA:14357]
